Organism: Xiphophorus maculatus. Proteins placed by automatic annotation (unreviewed entries).

Sub-pathway: alpha-D-mannose 1-phosphate from D-fructose 6-phosphate
Step 1 of 2: mannose-6-phosphate isomerase (EC 5.3.1.8). Genes: ENSXMAG00000012946.2 (M4AES9)
  D-mannose 6-phosphate = D-fructose 6-phosphate [RHEA:12356]
Step 2 of 2: phosphomannomutase (EC 5.4.2.8). Genes: ENSXMAG00000006944.2 (M3ZXN6), ENSXMAG00000012252.2 (M4ACU1)
  alpha-D-mannose 1-phosphate = D-mannose 6-phosphate [RHEA:11140]

Not placed at a step:
Other members. Genes: ENSXMAG00000013349.2 (M4AFZ3)

Pathway: GDP-alpha-D-mannose biosynthesis (nucleotide-sugar biosynthesis) in Xiphophorus maculatus.
